Galactose metabolism in Talaromyces atroroseus

Class: Carbohydrate metabolism. Proteins placed by automatic annotation (unreviewed entries).

Member: UDP-glucose--hexose-1-phosphate uridylyltransferase (EC 2.7.7.12). Genes: UA08_07495 (A0A225A919)
  alpha-D-galactose 1-phosphate + UDP-alpha-D-glucose = alpha-D-glucose 1-phosphate + UDP-alpha-D-galactose [RHEA:13989]
Member: UDP-glucose 4-epimerase (EC 5.1.3.2). Genes: UA08_03552 (A0A225AVI3)
  UDP-alpha-D-glucose = UDP-alpha-D-galactose [RHEA:22168]
